Purine salvage in Amycolatopsis mediterranei S699

Genome GCF_000220945.1 (Actinomycetota); 4 of 5 orthologous groups present.

- XapA, Purine nucleoside phosphorylase (COG0005; EC 2.4.2.1): RAM_RS04605 (WP_013222820.1, 259 aa)
- Apt, Adenine/guanine phosphoribosyltransferases (COG0503; EC 2.4.2.7): RAM_RS26575 (WP_013227117.1, 172 aa), RAM_RS37060 (WP_230468541.1, 186 aa)
- HptA, Hypoxanthine-guanine phosphoribosyltransferase (COG0634; EC 2.4.2.8): RAM_RS44070 (WP_013230473.1, 183 aa)
- Hpt1, Hypoxanthine phosphoribosyltransferase (COG2236; EC  2.4.2.8;EC 2.4.2.22): RAM_RS44390 (WP_013230535.1, 165 aa)
Not found in this genome: DeoD (COG0813)
